One subsystem of AGORA2 Enterobacter cloacae ERR2221117, a genome-scale metabolic model of Enterobacter cloacae ERR2221117, version 2.01: 7 reactions and 8 genes.

1. N-acetylglutamate synthase, EC 2.3.1.1
   Acetyl-CoA + L-glutamate → N-acetyl-L-glutamate(2-) + CoA + H+  (cytosol)
   Genes: ERR2221117.contigs.RAST.CDS.2619
   MetaNetX MNXR30582

2. Acetylornithine deacetylase, reversible, EC 3.5.1.14, 3.5.1.16
   N(2)-acetyl-L-ornithine + H2O ⇌ Acetate + Ornithine  (cytosol)
   Genes: ERR2221117.contigs.RAST.CDS.2491
   MetaNetX MNXR30607

3. ornithine carbamoyltransferase, EC 2.1.3.3
   Carbamoyl phosphate + Ornithine ⇌ L-citrulline + H+ + phosphate  (cytosol)
   Genes: ERR2221117.contigs.RAST.CDS.3366 or ERR2221117.contigs.RAST.CDS.3355
   MetaNetX MNXR51003

4. Ornithine Decarboxylase, EC 4.1.1.17
   H+ + Ornithine → CO2 + Putrescine  (cytosol)
   Genes: ERR2221117.contigs.RAST.CDS.3035 or ERR2221117.contigs.RAST.CDS.2054
   Rhea 22967; KEGG R00670; MetaNetX MNXR102209

5. Spermidine Synthase, EC 2.5.1.16
   S-Adenosylmethioninamine + Putrescine → 5-Methylthioadenosine + H+ + Spermidine  (cytosol)
   Genes: ERR2221117.contigs.RAST.CDS.1283
   KEGG R01920; MetaNetX MNXR95860

6. N-acetyl-g-glutamyl-phosphate reductase, EC 1.2.1.38
   2-acetamido-5-oxopentanoate + NADP+ + phosphate ⇌ N-acetyl-L-gamma-glutamyl phosphate(3-) + H+ + NADPH  (cytosol)
   Genes: ERR2221117.contigs.RAST.CDS.2492
   MetaNetX MNXR571

7. L-Glutamate 5-Semialdehyde Dehydratase (Spontaneous)
   L-Glutamate 5-semialdehyde → 1-Pyrroline-5-carboxylate + H2O + H+  (cytosol)
   Rhea 28237; KEGG R03314; MetaNetX MNXR99897

Genes: ERR2221117.contigs.RAST.CDS.2619, ERR2221117.contigs.RAST.CDS.2491, ERR2221117.contigs.RAST.CDS.2492, ERR2221117.contigs.RAST.CDS.3366, ERR2221117.contigs.RAST.CDS.3355, ERR2221117.contigs.RAST.CDS.3035, ERR2221117.contigs.RAST.CDS.2054, ERR2221117.contigs.RAST.CDS.1283

Subsystem: Urea cycle